Organism: Flavobacterium subsaxonicum WB 4.1-42 = DSM 21790. Proteins placed by automatic annotation (unreviewed entries).

Sub-pathway: (S)-tetrahydrodipicolinate from L-aspartate
Step 1 of 4: aspartate kinase (EC 2.7.2.4). Genes: Q766_13525 (A0A0A2ML59)
  L-aspartate + ATP = 4-phospho-L-aspartate + ADP [RHEA:23776]
Step 1 of 4: aspartate kinase (EC 2.7.2.4); homoserine dehydrogenase (EC 1.1.1.3). Genes: Q766_06175 (A0A0A2MPP2)
  L-aspartate + ATP = 4-phospho-L-aspartate + ADP [RHEA:23776]
  L-homoserine + NADP(+) = L-aspartate 4-semialdehyde + NADPH + H(+) [RHEA:15761]
  L-homoserine + NAD(+) = L-aspartate 4-semialdehyde + NADH + H(+) [RHEA:15757]
Step 2 of 4: aspartate-semialdehyde dehydrogenase (EC 1.2.1.11). Genes: asd (Q766_14645, A0A0A2MV86)
  L-aspartate 4-semialdehyde + phosphate + NADP(+) = 4-phospho-L-aspartate + NADPH + H(+) [RHEA:24284]
Step 3 of 4: 4-hydroxy-tetrahydrodipicolinate synthase (EC 4.3.3.7). Genes: dapA (Q766_11960, A0A0A2MIM8)
  L-aspartate 4-semialdehyde + pyruvate = (2S,4S)-4-hydroxy-2,3,4,5-tetrahydrodipicolinate + H2O + H(+) [RHEA:34171]
Step 4 of 4: 4-hydroxy-tetrahydrodipicolinate reductase (EC 1.17.1.8). Genes: dapB (Q766_05570, A0A0A2N1P7)
  (S)-2,3,4,5-tetrahydrodipicolinate + NAD(+) + H2O = (2S,4S)-4-hydroxy-2,3,4,5-tetrahydrodipicolinate + NADH + H(+) [RHEA:35323]
  (S)-2,3,4,5-tetrahydrodipicolinate + NADP(+) + H2O = (2S,4S)-4-hydroxy-2,3,4,5-tetrahydrodipicolinate + NADPH + H(+) [RHEA:35331]

Sub-pathway: DL-2,6-diaminopimelate from LL-2,6-diaminopimelate
Step 1 of 1: diaminopimelate epimerase (EC 5.1.1.7). Genes: dapF (Q766_09390, A0A0A2MX90)
  (2S,6S)-2,6-diaminopimelate = meso-2,6-diaminopimelate [RHEA:15393]

Sub-pathway: L-lysine from DL-2,6-diaminopimelate
Step 1 of 1: diaminopimelate decarboxylase (EC 4.1.1.20). Genes: lysA (Q766_19025, A0A0A2MI58)
  meso-2,6-diaminopimelate + H(+) = L-lysine + CO2 [RHEA:15101]

Pathway: L-lysine biosynthesis via DAP pathway (amino-acid biosynthesis) in Flavobacterium subsaxonicum WB 4.1-42 = DSM 21790.
